Organism: Lonicera japonica
Source: MapMan bin assignment (PLAZA 5.0)

Genes assigned to this bin (1):
- Lj3A847G39

MapMan bin: RNA biosynthesis > organelle machinery > RNA polymerase activities > plastid-encoded RNA polymerase (PEP) complex > essential co-factor components > component PAP4/FSD3
Identifier: 15.6.1.2.2.4
Parent bin: RNA biosynthesis > organelle machinery > RNA polymerase activities > plastid-encoded RNA polymerase (PEP) complex > essential co-factor components
